Coenzyme metabolism > molybdenum cofactor biosynthesis > molybdenum ion insertion
Chenopodium quinoa, MapMan bin assignment (MapMan store resource 546)

Identifier: 7.1.3
Parent bin: Coenzyme metabolism > molybdenum cofactor biosynthesis
Child terms with annotated genes: Coenzyme metabolism > molybdenum cofactor biosynthesis > molybdenum ion insertion > bifunctional molybdopterin adenylyltransferase and molybdenumtransferase (CNX1) (2)

Coenzyme metabolism > molybdenum cofactor biosynthesis > molybdenum ion insertion > bifunctional molybdopterin adenylyltransferase and molybdenumtransferase (CNX1) (2):
- aur62001598-ra
- aur62020182-ra
